L-alanine degradation via transaminase pathway in Podospora anserina S mat+

Class: Amino-acid degradation. Proteins placed by automatic annotation (unreviewed entries).

Other members. Genes: A0A090CK22
